Protein neddylation in Trichophyton verrucosum HKI 0517

Class: Protein modification. Proteins placed by automatic annotation (unreviewed entries).

Other members. Genes: TRV_06195 (D4DG93), TRV_06254 (D4DGF1)
